A KEGG organism pathway
Organism: Kibdelosporangium phytohabitans (Prokaryotes > Bacteria > Actinomycetota > Kibdelosporangium)
Projected from a reference pathway through KEGG orthologs, so not all of it need apply to this organism.

Reaction sequence 1 (genes listed for only part of it):
1) CO2 + D-Ribulose 1,5-bisphosphate => 3-Phospho-D-glycerate. Reaction R00024. No gene is listed for this step.
2) 3-Phospho-D-glycerate => 3-Phospho-D-glyceroyl phosphate. ATP + 3-Phospho-D-glycerate <=> ADP + 3-Phospho-D-glyceroyl phosphate (R01512, EC 2.7.2.3). Catalysed by phosphoglycerate kinase: pgk (AOZ06_36440).
3) 3-Phospho-D-glyceroyl phosphate => D-Glyceraldehyde 3-phosphate. D-Glyceraldehyde 3-phosphate + Orthophosphate + NAD+ <=> 3-Phospho-D-glyceroyl phosphate + NADH + H+ (R01061, EC 1.2.1.12). Catalysed by glyceraldehyde 3-phosphate dehydrogenase (phosphorylating): AOZ06_36445.
4) D-Glyceraldehyde 3-phosphate <=> Glycerone phosphate (R01015, EC 5.3.1.1). Catalysed by triosephosphate isomerase (TIM): AOZ06_36435.
5) D-Glyceraldehyde 3-phosphate + Glycerone phosphate => D-Fructose 1,6-bisphosphate. D-Fructose 1,6-bisphosphate <=> Glycerone phosphate + D-Glyceraldehyde 3-phosphate (R01068, EC 4.1.2.13). Catalysed by fructose-bisphosphate aldolase, class II: AOZ06_27595, AOZ06_51940.
6) D-Fructose 1,6-bisphosphate => D-Fructose 6-phosphate. D-Fructose 1,6-bisphosphate + H2O <=> D-Fructose 6-phosphate + Orthophosphate (R00762, EC 3.1.3.11). Catalysed by fructose-1,6-bisphosphatase II: AOZ06_06425.
7) D-Fructose 6-phosphate + D-Glyceraldehyde 3-phosphate <=> D-Erythrose 4-phosphate + D-Xylulose 5-phosphate (R01067, EC 2.2.1.1). Catalysed by transketolase: AOZ06_21300, AOZ06_26305, AOZ06_36300.
8) D-Erythrose 4-phosphate + Glycerone phosphate => Sedoheptulose 1,7-bisphosphate. Sedoheptulose 1,7-bisphosphate <=> Glycerone phosphate + D-Erythrose 4-phosphate (R01829, EC 4.1.2.13). Catalysed by fructose-bisphosphate aldolase, class II: AOZ06_27595, AOZ06_51940.
9) From the product of step 7: D-Erythrose 4-phosphate + D-Fructose 6-phosphate => Sedoheptulose 7-phosphate + D-Glyceraldehyde 3-phosphate. Sedoheptulose 7-phosphate + D-Glyceraldehyde 3-phosphate <=> D-Erythrose 4-phosphate + D-Fructose 6-phosphate (R08575, EC 2.2.1.2). Catalysed by transaldolase: AOZ06_26300, AOZ06_36305.
10) From the product of step 8: Sedoheptulose 1,7-bisphosphate => Sedoheptulose 7-phosphate. Reaction R01845. No gene is listed for this step.
11) Sedoheptulose 7-phosphate + D-Glyceraldehyde 3-phosphate <=> D-Ribose 5-phosphate + D-Xylulose 5-phosphate (R01641, EC 2.2.1.1). Catalysed by transketolase: AOZ06_21300, AOZ06_26305, AOZ06_36300.
12) D-Ribose 5-phosphate <=> D-Ribulose 5-phosphate (R01056, EC 5.3.1.6). Catalysed by ribose 5-phosphate isomerase B: AOZ06_01315, AOZ06_11340.
13) From the product of step 11: D-Xylulose 5-phosphate => D-Ribulose 5-phosphate. D-Ribulose 5-phosphate <=> D-Xylulose 5-phosphate (R01529, EC 5.1.3.1). Catalysed by ribulose-phosphate 3-epimerase: AOZ06_36530.
14) D-Ribulose 5-phosphate => D-Ribulose 1,5-bisphosphate. Reaction R01523. No gene is listed for this step.

Further reactions:
- Oxaloacetate => (S)-Malate. (S)-Malate + NAD+ <=> Oxaloacetate + NADH + H+ (R00342, EC 1.1.1.37). Catalysed by malate dehydrogenase: AOZ06_48955.

This pathway is Carbon fixation in photosynthetic organisms - Kibdelosporangium phytohabitans.
KEGG pathway kphy00710
Class: Metabolism > Energy metabolism
